Cell cycle organisation > cytokinesis > endoplasmic reticulum (ER) reorganisation > ER-associated protein (Reticulon)
Marchantia polymorpha, MapMan bin assignment (PLAZA 5.0)

Identifier: 13.4.5.1
Parent bin: Cell cycle organisation > cytokinesis > endoplasmic reticulum (ER) reorganisation

Genes assigned to this bin (2):
- Mapoly0035s0106
- Mapoly0001s0030
